One subsystem of AGORA2 Treponema socranskii subsp paredis ATCC 35535, a genome-scale metabolic model of Treponema socranskii subsp paredis ATCC 35535, version 2.01: 4 reactions and 4 genes.

1. Oxaloacetate Decarboxylase, EC 1.1.1.38, 1.1.1.40, 4.1.1.-, 4.1.1.3
   H+ + Oxaloacetate → CO2 + Pyruvate  (cytosol)
   Genes: HMPREF1221_RS01160 or HMPREF1221_RS01165

2. ATP:(R)-Glycerate 3-Phosphotransferase Ec:2.7.1.31
   ATP + D-glycerate → 3-Phospho-D-glycerate + ADP + H+  (cytosol)
   Genes: HMPREF1221_RS09600

3. Isocitrate:NADP+ Oxidoreductase (Decarboxylating) Ec:1.1.1.42
   Isocitrate + NADP+ ⇌ oxalatosuccinate(3-) + H+ + NADPH  (cytosol)
   Genes: HMPREF1221_RS07275

4. Oxalosuccinate:NADP+ Oxidoreductase (Decarboxylating) Ec:1.1.1.42
   oxalatosuccinate(3-) + H+ → 2-Oxoglutarate + CO2  (cytosol)
   Genes: HMPREF1221_RS07275

Genes: HMPREF1221_RS01160, HMPREF1221_RS01165, HMPREF1221_RS07275, HMPREF1221_RS09600

Subsystem: Unassigned